Pyridoxine 5'-phosphate biosynthesis in Amazona collaria

Class: Cofactor biosynthesis. Proteins placed by automatic annotation (unreviewed entries).

Sub-pathway: pyridoxine 5'-phosphate from D-erythrose 4-phosphate
Step 3 of 5: phosphoserine transaminase (EC 2.6.1.52). Genes: ENSACOG00000010157.1 (A0A8B9FT74)
  O-phospho-L-serine + 2-oxoglutarate = 3-phosphooxypyruvate + L-glutamate [RHEA:14329]
